Organism: Zea mays HP301
Source: MaizeGDB_E2P2_HP301 E2P2 pathway table (computationally predicted pathway/genome database)

Steps:
1. phosphoenolpyruvate + D-erythrose 4-phosphate + H2O => 3-deoxy-D-arabino-heptulosonate 7-phosphate + phosphate (EC 2.5.1.54)
   enzyme: 3-deoxy-7-phosphoheptulonate synthase, encoded by Zm00027ab018870, Zm00027ab088210, Zm00027ab110140, Zm00027ab127200, Zm00027ab166110, Zm00027ab196940, Zm00027ab199620, Zm00027ab202370, Zm00027ab222060, Zm00027ab222070, Zm00027ab289200, Zm00027ab289210, Zm00027ab314350, Zm00027ab314360, Zm00027ab332650, Zm00027ab356920, Zm00027ab364300, Zm00027ab369540, Zm00027ab372000, Zm00027ab372010
2. 3-deoxy-D-arabino-heptulosonate 7-phosphate => 3-dehydroquinate + phosphate (EC 4.2.3.4)
   enzyme: 3-dehydroquinate synthase, encoded by Zm00027ab104490, Zm00027ab336800

Genes (22): Zm00027ab018870, Zm00027ab088210, Zm00027ab110140, Zm00027ab127200, Zm00027ab166110, Zm00027ab196940, Zm00027ab199620, Zm00027ab202370, Zm00027ab222060, Zm00027ab222070, Zm00027ab289200, Zm00027ab289210, Zm00027ab314350, Zm00027ab314360, Zm00027ab332650, Zm00027ab356920, Zm00027ab364300, Zm00027ab369540, Zm00027ab372000, Zm00027ab372010, Zm00027ab104490, Zm00027ab336800

Pathway name: 3-dehydroquinate biosynthesis I

Identifier: PWY-6164
Pathway class: 3-Dehydroquinate Biosynthesis
Linked pathways: D-erythrose 4-phosphate -> pentose phosphate pathway (non-oxidative branch); 3-dehydroquinate -> chorismate biosynthesis from 3-dehydroquinate; phosphoenolpyruvate -> Glycolysis
Evidence in the reference record: experimental

Summary (from the reference record of this pathway):
Chorismate is an intermediate in the synthesis of three amino acids: L-phenylalanine, L-tyrosine and L-tryptophan. In addition it is a precursor of folic acid, ubiquinone, menaquinone, and enterochelin [PMID 4200844]. Chorismate is synthesized from 3-dehydroquinate, which can be synthesized in different pathways in different organisms. In this pathway, which describes 3-dehydroquinate biosynthesis in bacteria, it is synthesized from the common central metabolism intermediate D-erythrose 4-phosphate in two steps. The pathway describes the first part of the shikimate pathway (see chorismate biosynthesis I), and is found in prokaryotes (mostly bacteria) and several eukaryotes, including ascomycete fungi, apicomplexans, plants and algae [PMID 16963634]. In Escherichia coli, the first reaction in the pathway is catalyzed by three separate enzymes, each of which is subject to feedback inhibition by one of the three amino acids that are synthesized from chorismate - L-phenylalanine, L-tyrosine and L-tryptophan. The enzyme subject to regulation by tryptophan (encoded by aroH) cannot be inhibited more than 60 percent, ensuring that sufficient enzymatic activity is present to permit synthesis of the other four metabolites synthesized from chorismate even in the presence of all three amino acids.
